KBase model GCF_000152265.2: Porphyrin and chlorophyll metabolism
Organism: Ferroplasma acidarmanus Fer1
33 reactions and 19 genes.
The model file names no subsystems; reactions are grouped by the subsystem or pathway that their identifiers have in BiGG, VMH, KEGG or MetaCyc, so a group may be only a fragment of its pathway.

1. Uroporphyrinogen I carboxy-lyase, EC 4.1.1.37
   4 H+ + UroporphyrinogenI <-> 4 CO2 + CoproporphyrinogenI  (cytosol)
   Genes: hemE [FACI_RS07380]

2. 5-aminolevulinate hydro-lyase (adding 5-aminolevulinate and cyclizing; porphobilinogen-forming), EC 4.2.1.24
   2 5-Aminolevulinate -> 2 H2O + H+ + Porphobilinogen  (cytosol)
   Genes: hemB [FACI_RS02085]

3. porphobilinogen:(4-[2-carboxyethyl]-3-[carboxymethyl]pyrrol-2-yl)methyltransferase (hydrolysing), EC 2.5.1.61, 4.3.1.8
   H2O + 4 Porphobilinogen -> 4 NH3 + Hydroxymethylbilane  (cytosol)
   Genes: hemC [FACI_RS05810]

4. Hydroxymethylbilane hydro-lyase(cyclizing), EC 4.2.1.75
   Hydroxymethylbilane -> H2O + UroporphyrinogenIII  (cytosol)

5. Uroporphyrinogen-III carboxy-lyase, EC 4.1.1.37
   4 H+ + UroporphyrinogenIII <-> 4 CO2 + CoproporphyrinogenIII  (cytosol)
   Genes: hemE [FACI_RS07380]

6. S-Adenosyl-L-methionine:uroporphyrin-III C-methyltransferase, EC 2.1.1.107
   2 S-Adenosyl-L-methionine + UroporphyrinogenIII -> 2 S-Adenosyl-homocysteine + H+ + Precorrin 2  (cytosol)

7. cobalt-precorrin-4 methyltransferase, EC 2.1.1.133
   S-Adenosyl-L-methionine + Cobalt-precorrin 4 <-> S-Adenosyl-homocysteine + H+ + Cobalt-precorrin 5  (cytosol)
   Genes: cobM [FACI_RS06600]

8. S-Adenosyl-L-methionine:precorrin-4 C20-methyltransferase, EC 2.1.1.130
   S-Adenosyl-L-methionine + Precorrin 2 <-> S-Adenosyl-homocysteine + H+ + Precorrin 3A  (cytosol)
   Genes: FACI_RS06605

9. S-adenosyl-L-methionine:precorrin-4 C11 methyltransferase, EC 2.1.1.133
   S-Adenosyl-L-methionine + Precorrin 4 <-> S-Adenosyl-homocysteine + H+ + Precorrin 5  (cytosol)
   Genes: cobM [FACI_RS06600]

10. S-Adenosyl-L-methionine:precorrin-3B C17-methyltransferase, EC 2.1.1.131
   S-Adenosyl-L-methionine + Precorrin 3B <-> S-Adenosyl-homocysteine + 2 H+ + Precorrin 4  (cytosol)
   Genes: cobJ [FACI_RS01010]

11. precorrin-3B C17-methyltransferase, EC 2.1.1.131
   S-Adenosyl-L-methionine + Cobalt-precorrin 3 <-> S-Adenosyl-homocysteine + Cobalt-precorrin 4  (cytosol)
   Genes: cobJ [FACI_RS01010]

12. S-Adenosyl-L-methionine:uroporphyrin-III C-methyltransferase, EC 1.3.1.76
   NAD + Precorrin 2 -> NADH + 2 H+ + Sirohydrochlorin  (cytosol)

13. S-Adenosyl-L-methionine:uroporphyrin-III C-methyltransferase, EC 4.99.1.4
   Sirohydrochlorin + Fe2+ -> 2 H+ + Siroheme  (cytosol)

14. (S)-4-Amino-5-oxopentanoate 4,5-aminomutase, EC 5.4.3.8
   5-Aminolevulinate <-> L-Glutamate1-semialdehyde  (cytosol)
   Genes: hemL [FACI_RS05805]

15. L-glutamate-semialdehyde: NADP+ oxidoreductase(L-glutamyl-tRNA(Glu)-forming), EC 1.2.1.70
   NADPH + H+ + L-Glutamyl-tRNA-Glu <-> NADP + L-Glutamate1-semialdehyde + tRNA-Glu  (cytosol)
   Genes: hemA [FACI_RS08490]

16. L-Glutamate:tRNA(Glu) ligase (AMP-forming), EC 6.1.1.17, 6.1.1.24
   ATP + L-Glutamate + tRNA-Glu -> PPi + AMP + H+ + L-Glutamyl-tRNA-Glu  (cytosol)
   Genes: FACI_RS06775

17. adenosylcobyric acid synthase (glutamine-hydrolysing), EC 6.3.5.10
   4 H2O + 4 ATP + 4 L-Glutamine + Adenosyl cobyrinate diamide <-> 4 ADP + 4 Phosphate + 4 L-Glutamate + 4 H+ + Adenosylcobyric acid  (cytosol)
   Genes: FACI_RS05255

18. adenosylcobyric acid:(R)-1-aminopropan-2-yl phosphate ligase, EC 6.3.1.10
   ATP + (R)-1-Aminopropan-2-yl phosphate + Adenosylcobyric acid <-> ADP + Phosphate + H+ + Adenosyl cobinamide phosphate  (cytosol)
   Genes: FACI_RS05250

19. Adenosyl cobinamide phosphate guanyltransferase, EC 2.7.7.62
   GTP + Adenosyl cobinamide phosphate -> PPi + H+ + Adenosylcobinamide-GDP  (cytosol)

20. Adenosylcobalamin 5'-phosphate synthase, EC 2.7.8.26
   alpha-Ribazole + Adenosylcobinamide-GDP <-> H+ + GMP + Calomide  (cytosol)
   Genes: cobS [FACI_RS02740]

21. adenosylcobinamide amidohydrolase, EC 3.5.1.90
   1-Aminopropan-2-ol + Adenosylcobyric acid <-> H2O + Adenosyl cobinamide  (cytosol)
   Genes: FACI_RS09415

22. adenosylcobyric acid:(R)-1-aminopropan-2-ol ligase (ADP-forming), EC 6.3.1.10
   ATP + 1-Aminopropan-2-ol + Adenosylcobyric acid <-> ADP + Phosphate + H+ + Adenosyl cobinamide  (cytosol)
   Genes: FACI_RS05250

23. Adenosyl cobinamide kinase, EC 2.7.1.156
   ATP + Adenosyl cobinamide -> ADP + H+ + Adenosyl cobinamide phosphate  (cytosol)

24. precorrin-8X methylmutase, EC 5.4.1.2, 5.4.99.60
   2 H+ + Cobalt-precorrin 8 <-> Cobyrinate  (cytosol)
   Genes: FACI_RS01805

25. cob(II)yrinic acid-a,c-diamide:FMN oxidoreductase, EC 1.16.8.1
   FMNH2 + 2 Cob(II)yrinate diamide <-> FMN + 3 H+ + 2 Cob(I)yrinate diamide  (cytosol)
   Genes: bluB [FACI_RS02410]

26. Nicotinate-nucleotide:dimethylbenzimidazole phospho-D-ribosyltransferase, EC 2.4.2.21
   Nicotinate ribonucleotide + Dimethylbenzimidazole <-> H+ + Niacin + alpha-Ribazole 5'-phosphate  (cytosol)
   Genes: FACI_RS05245

27. alpha-ribazole 5-phosphate phosphatase, EC 3.1.3.73
   H2O + alpha-Ribazole 5'-phosphate -> Phosphate + alpha-Ribazole  (cytosol)

28. Precorrin 8X 11,12-methylmutase, EC 5.4.1.2, 5.4.99.61
   3 H+ + Precorrin 8 <-> Hydrogenobyrinate  (cytosol)
   Genes: FACI_RS01805

29. ATP:cobinamide Cobeta-adenosyltransferase, EC 2.5.1.17
   ATP + H+ + Cobinamide -> Triphosphate + Adenosyl cobinamide  (cytosol)

30. Protoporphyrinogen-IX:oxygen oxidoreductase, EC 1.3.3.4
   3 O2 + 2 ProtoporphyrinogenIX -> 6 H2O + 2 Protoporphyrin  (cytosol)

31. protoheme ferro-lyase (protoporphyrin-forming), EC 4.99.1.1
   Protoporphyrin + Fe2+ <-> Heme + 2 H+  (cytosol)
   Genes: FACI_RS07395

32. protoheme IX farnesyltransferase, EC 2.5.1.-
   H2O + Heme + Farnesyldiphosphate <-> PPi + H+ + hemeO  (cytosol)
   Genes: FACI_RS05910 and cyoE [FACI_RS05615]

33. Fe(II):oxygen oxidoreductase, EC 1.16.3.1
   2 H2O + 4 fe3 -> O2 + 4 H+ + 4 Fe2+  (cytosol)

Genes: hemE, cobM, FACI_RS05250, FACI_RS06605, hemC, FACI_RS06775, hemB, hemL, FACI_RS05255, FACI_RS01805, FACI_RS05910, cyoE, bluB, cobS, cobJ, FACI_RS09415, FACI_RS05245, hemA, FACI_RS07395